Polar auxin transport

Organism: Lactuca sativa
Source: Plant Reactome R-LSA-8858053; GO: auxin polar transport (GO:0009926)

Inferred computationally, by protein orthology, from the curated rice pathway; names of forms and residue numbers follow that pathway's proteins.

Part of: Auxin transport; Root gravitropism

Steps (the source gives no order; links and order are inferred where one step's product is used by another):

Reaction 1: Auxin efflux transport (plasma membrane)
Reaction: IAA(-) [cytosol] => IAA(-) [periplasmic space]
Catalysed by: (PIN) Auxin efflux transporter [plasma membrane], auxin efflux transmembrane transporter activity
Where:
  IAA(-) = indole-3-acetate
  (PIN) Auxin efflux transporter = any of Homologues of OS11G0122800, gene-LSAT_5X155800, gene-LSAT_8X68601
  Homologues of OS11G0122800 = any of gene-LSAT_8X115781, gene-LSAT_2X54280, gene-LSAT_8X115821
Followed by: step 2

Reaction 2: Auxin influx transport (plasma membrane)
Reaction: IAA(-) [periplasmic space] => IAA(-) [cytosol]
Catalysed by: Homologues of YSL15 [plasma membrane], iron-nicotianamine transmembrane transporter activity
Where:
  Homologues of YSL15 = any of gene-LSAT_3X14120, gene-LSAT_9X50361, gene-LSAT_8X5661, gene-LSAT_6X9180
Followed by: step 1

Genes (9): gene-LSAT_2X54280, gene-LSAT_3X14120, gene-LSAT_5X155800, gene-LSAT_6X9180, gene-LSAT_8X115781, gene-LSAT_8X115821, gene-LSAT_8X5661, gene-LSAT_8X68601, gene-LSAT_9X50361